Galactose metabolism in Thioclava nitratireducens 25B10 4
Subsystem of EMBL GEMs Thioclava nitratireducens 25B10 4, a genome-scale metabolic model of Thioclava nitratireducens 25B10 4. It holds 4 reactions and 2 genes.
The model file names no subsystems; reactions are grouped by the subsystem or pathway that their identifiers have in BiGG, VMH, KEGG or MetaCyc, so a group may be only a fragment of its pathway.

- Alpha-D-Galactose 1-phosphate + H+ + UTP <=> Diphosphate + UDPgalactose in the cytosol. Galactose 1 phosphate uridylyltransferase (EC 2.7.7.64), no gene assigned.
- H2O + Raffinose => D-Galactose + Sucrose in the cytosol. Raffinose galactohydrolase (EC 3.2.1.22), encoded by WP_075776396.1.
- H2O + Tryptophanyl-beta-D-glucuronide => D-Glucuronate + H+ + L-Tryptophan in the cytosol. Beta-glucuronidase (tryptophanyl), encoded by WP_075776449.1.
- L-Tryptophan + UDP-D-glucuronate <=> UDP + Tryptophanyl-beta-D-glucuronide in the cytosol. Glucuronosyltransferase (tryptophanyl), no gene assigned.

Genes: WP_075776449.1, WP_075776396.1